Pathway: Butanoate metabolism - Bordetella sp. H567
KEGG pathway boh00650
Organism: Bordetella sp. H567 (Prokaryotes > Bacteria > Betaproteobacteria > Bordetella)
Projected from a reference pathway through KEGG orthologs, so not all of it need apply to this organism.
Class: Metabolism > Carbohydrate metabolism

[GABA (gamma-Aminobutyrate) shunt (module M00027, partly present)]
Step 1: L-Glutamate => 4-Aminobutanoate. Reaction R00261. No gene is listed for this step.
Step 2: 4-Aminobutanoate <=> Succinate semialdehyde. 4-Aminobutanoate + Pyruvate <=> Succinate semialdehyde + L-Alanine (R10178, EC 2.6.1.96). Catalysed by 4-aminobutyrate---pyruvate transaminase: AKI39_16090.
Step 3: Succinate semialdehyde => Succinate. Succinate semialdehyde + NAD+ + H2O <=> Succinate + NADH + H+ (R00713, EC 1.2.1.16). Catalysed by succinate-semialdehyde dehydrogenase / glutarate-semialdehyde dehydrogenase: AKI39_02150, gabD (AKI39_11185), AKI39_15130, AKI39_24045, AKI39_24385. Alternatively: Succinate semialdehyde + NADP+ + H2O <=> Succinate + NADPH + H+ (R00714, EC 1.2.1.16, 1.2.1.79). Catalysed by succinate-semialdehyde dehydrogenase / glutarate-semialdehyde dehydrogenase: AKI39_02150, gabD, AKI39_15130, AKI39_24045, AKI39_24385.

[Ketone body biosynthesis, acetyl-CoA => acetoacetate/3-hydroxybutyrate/acetone (module M00088, partly present)]
Step 1: Acetyl-CoA <=> Acetoacetyl-CoA. 2 Acetyl-CoA <=> CoA + Acetoacetyl-CoA (R00238, EC 2.3.1.9). Catalysed by acetyl-CoA C-acetyltransferase: AKI39_00850, AKI39_08140.
Step 2: Acetoacetyl-CoA + Acetyl-CoA => (S)-3-Hydroxy-3-methylglutaryl-CoA. Reaction R01978. No gene is listed for this step.
Step 3: (S)-3-Hydroxy-3-methylglutaryl-CoA => Acetoacetate + Acetyl-CoA. (S)-3-Hydroxy-3-methylglutaryl-CoA <=> Acetyl-CoA + Acetoacetate (R01360, EC 4.1.3.4). Catalysed by hydroxymethylglutaryl-CoA lyase: AKI39_02110, AKI39_05290, AKI39_12835, AKI39_23145, AKI39_23750.
Step 4: Acetoacetate <=> (R)-3-Hydroxybutanoate. (R)-3-Hydroxybutanoate + NAD+ <=> Acetoacetate + NADH + H+ (R01361, EC 1.1.1.30). Catalysed by 3-hydroxybutyrate dehydrogenase: AKI39_06185, AKI39_18505.
Step 5: From the product of step 3: Acetoacetate => Acetone. Reaction R01366. No gene is listed for this step.

[Further reactions]
Acetoacetate <=> Acetoacetyl-CoA. Succinyl-CoA + Acetoacetate <=> Succinate + Acetoacetyl-CoA (R00410, EC 2.8.3.5). Catalysed by 3-oxoacid CoA-transferase subunit A: AKI39_07910; 3-oxoacid CoA-transferase subunit B: AKI39_07915.
Succinate <=> Fumarate. Quinone + Succinate <=> Hydroquinone + Fumarate (R02164, EC 1.3.5.1). Catalysed by succinate dehydrogenase flavoprotein subunit: AKI39_17535; succinate dehydrogenase iron-sulfur subunit: sdhB (AKI39_17530); succinate dehydrogenase cytochrome b subunit: AKI39_17545; succinate dehydrogenase membrane anchor subunit: AKI39_17540; succinate dehydrogenase flavoprotein subunit: AKI39_07195; succinate dehydrogenase iron-sulfur subunit: AKI39_07165; succinate dehydrogenase subunit C: AKI39_07170; succinate dehydrogenase subunit D: AKI39_07175.
(R)-Malate <=> Pyruvate. (R)-Malate + NAD+ <=> Pyruvate + CO2 + NADH + H+ (R00215, EC 1.1.1.83). Catalysed by tartrate dehydrogenase/decarboxylase / D-malate dehydrogenase: AKI39_16085, AKI39_22785.
Pyruvate => (S)-2-Acetolactate. (S)-2-Acetolactate + CO2 <=> 2 Pyruvate (R00226, EC 2.2.1.6). Catalysed by acetolactate synthase I/II/III large subunit: AKI39_00900, AKI39_04595, AKI39_05060, AKI39_08385, AKI39_18490, AKI39_19575; acetolactate synthase I/III small subunit: AKI39_18485.
Diacetyl => (S)-Acetoin. Diacetyl + NADH + H+ <=> (S)-Acetoin + NAD+ (R09078, EC 1.1.1.304). Catalysed by meso-butanediol dehydrogenase / (S,S)-butanediol dehydrogenase / diacetyl reductase: AKI39_03345.
(S)-Acetoin <=> (S,S)-Butane-2,3-diol. (S,S)-Butane-2,3-diol + NAD+ <=> (S)-Acetoin + NADH + H+ (R03707, EC 1.1.1.76). Catalysed by meso-butanediol dehydrogenase / (S,S)-butanediol dehydrogenase / diacetyl reductase: AKI39_03345.
Crotonoyl-CoA <=> (S)-3-Hydroxybutanoyl-CoA. (S)-3-Hydroxybutanoyl-CoA <=> Crotonoyl-CoA + H2O (R03026, EC 4.2.1.150, 4.2.1.17). Catalysed by enoyl-CoA hydratase: AKI39_22680; short-chain-enoyl-CoA hydratase: AKI39_05110, AKI39_12845.
(S)-3-Hydroxybutanoyl-CoA <=> Acetoacetyl-CoA. (S)-3-Hydroxybutanoyl-CoA + NAD+ <=> Acetoacetyl-CoA + NADH + H+ (R01975, EC 1.1.1.35). Catalysed by 3-hydroxyacyl-CoA dehydrogenase: AKI39_23710.
(S)-3-Hydroxybutanoyl-CoA <=> Acetoacetyl-CoA. (S)-3-Hydroxybutanoyl-CoA + NADP+ <=> Acetoacetyl-CoA + NADPH + H+ (R01976, EC 1.1.1.157). Catalysed by 3-hydroxybutyryl-CoA dehydrogenase: AKI39_01540.
(R)-3-Hydroxybutanoyl-CoA <=> Acetoacetyl-CoA. (R)-3-Hydroxybutanoyl-CoA + NADP+ <=> Acetoacetyl-CoA + NADPH + H+ (R01977, EC 1.1.1.36). Catalysed by acetoacetyl-CoA reductase: AKI39_13075, AKI39_17415.
(R)-3-Hydroxybutanoyl-CoA <=> Poly-beta-hydroxybutyrate. n (R)-3-Hydroxybutanoyl-CoA <=> Poly-beta-hydroxybutyrate + n CoA (R04254, EC 2.3.1.304). Catalysed by poly[(R)-3-hydroxyalkanoate] polymerase subunit PhaC: AKI39_13080, AKI39_17420.
Poly-beta-hydroxybutyrate <=> (R)-3-((R)-3-Hydroxybutanoyloxy)butanoate. Poly-beta-hydroxybutyrate + H2O <=> Poly[(R)-3-hydroxybutanoate]x + (R)-3-((R)-3-Hydroxybutanoyloxy)butanoate (R05118, EC 3.1.1.75). Catalysed by poly(3-hydroxybutyrate) depolymerase: AKI39_07580.
Maleic acid <=> Fumarate (R01087, EC 5.2.1.1). Catalysed by maleate isomerase: AKI39_06235, AKI39_11505.
2-Hydroxyglutarate <=> 2-Hydroxyglutaryl-CoA. Acetyl-CoA + 2-Hydroxyglutarate <=> Acetate + 2-Hydroxyglutaryl-CoA (R04000, EC 2.8.3.12). Catalysed by glutaconate CoA-transferase, subunit A: AKI39_11475; glutaconate CoA-transferase, subunit B: AKI39_11470.
meso-2,3-Butanediol <=> (R)-Acetoin. meso-2,3-Butanediol + NAD+ <=> (R)-Acetoin + NADH + H+ (R10505, EC 1.1.1.-). Catalysed by meso-butanediol dehydrogenase / (S,S)-butanediol dehydrogenase / diacetyl reductase: AKI39_03345.
